Glycolate biosynthesis in Terasakiella magnetica

Class: Organic acid metabolism. Proteins placed by automatic annotation (unreviewed entries).

Sub-pathway: glycolate from 2-phosphoglycolate
Step 1 of 1: phosphoglycolate phosphatase (EC 3.1.3.18). Genes: cbbZ (MTBPR1_90131, A0A1C3RLW3)
  2-phosphoglycolate + H2O = glycolate + phosphate [RHEA:14369]
